Galactose metabolism in Calidithermus roseus

Class: Carbohydrate metabolism. Proteins placed by automatic annotation (unreviewed entries).

Member: UDP-glucose--hexose-1-phosphate uridylyltransferase (EC 2.7.7.12). Genes: galT (Mrose_00053, A0A399F0N1)
  alpha-D-galactose 1-phosphate + UDP-alpha-D-glucose = alpha-D-glucose 1-phosphate + UDP-alpha-D-galactose [RHEA:13989]
Member: UDP-glucose 4-epimerase (EC 5.1.3.2). Genes: galE_1 (Mrose_01537, A0A399ETX1)
  UDP-alpha-D-glucose = UDP-alpha-D-galactose [RHEA:22168]
